Pinene, camphor and geraniol degradation - Kitasatospora cathayae
KEGG pathway kch00907
Organism: Kitasatospora cathayae (Prokaryotes > Bacteria > Actinomycetota > Kitasatospora)
Projected from a reference pathway through KEGG orthologs, so not all of it need apply to this organism.
Only part of this genome's gene assignments is listed here.
Class: Metabolism > Metabolism of terpenoids and polyketides

Reactions
* (2E)-5-Methylhexa-2,4-dienoyl-CoA => 3-Hydroxy-5-methylhex-4-enoyl-CoA. (2E)-5-Methylhexa-2,4-dienoyl-CoA + H2O <=> 3-Hydroxy-5-methylhex-4-enoyl-CoA (R08093, EC 4.2.1.17). Catalysed by enoyl-CoA hydratase: O1G21_09260.
* cis-2-Methyl-5-isopropylhexa-2,5-dienoyl-CoA => 3-Hydroxy-2,6-dimethyl-5-methylene-heptanoyl-CoA. cis-2-Methyl-5-isopropylhexa-2,5-dienoyl-CoA + H2O <=> 3-Hydroxy-2,6-dimethyl-5-methylene-heptanoyl-CoA (R06411, EC 4.2.1.17). Catalysed by enoyl-CoA hydratase: O1G21_09260.
* trans-2-Methyl-5-isopropylhexa-2,5-dienoyl-CoA => 3-Hydroxy-2,6-dimethyl-5-methylene-heptanoyl-CoA. trans-2-Methyl-5-isopropylhexa-2,5-dienoyl-CoA + H2O <=> 3-Hydroxy-2,6-dimethyl-5-methylene-heptanoyl-CoA (R06412, EC 4.2.1.17). Catalysed by enoyl-CoA hydratase: O1G21_09260.
